Gluconeogenesis in Candidatus Desulfofervidus auxilii

Class: Carbohydrate biosynthesis. Proteins placed by automatic annotation (unreviewed entries).

Member: pyruvate, water dikinase (EC 2.7.9.2). Genes: HS1_001176 (A0A7U4QKF5)
  pyruvate + ATP + H2O = phosphoenolpyruvate + AMP + phosphate + 2 H(+) [RHEA:11364]
Member: glucose-6-phosphate isomerase (EC 5.3.1.9). Genes: pgi (HS1_000011, A0A7U4QI69)
  alpha-D-glucose 6-phosphate = beta-D-fructose 6-phosphate [RHEA:11816]
Member: triose-phosphate isomerase (EC 5.3.1.1). Genes: tpiA (HS1_002460, A0A7U4QMT5)
  D-glyceraldehyde 3-phosphate = dihydroxyacetone phosphate [RHEA:18585]
